KDO(2)-lipid A biosynthesis in Aquitalea aquatica

Class: Glycolipid biosynthesis. Proteins placed by automatic annotation (unreviewed entries).

Other members. Genes: acpP (H2Z84_12330, A0A838YEW8)
